Chondroitin sulfate biosynthesis in Haplochromis burtoni

Class: Glycan metabolism. Proteins placed by automatic annotation (unreviewed entries).

Member: protein xylosyltransferase (EC 2.4.2.26). Genes: ENSHBUG00000020384.1 (A0A3Q2W1L9), ENSHBUG00000020839.1 (A0A3Q2W2P8), ENSHBUG00000018978.1 (A0A3Q2X1Y4)
  L-seryl-[protein] + UDP-alpha-D-xylose = 3-O-(beta-D-xylosyl)-L-seryl-[protein] + UDP + H(+) [RHEA:50192]
